Organism: Allorhizobium ampelinum S4, genome GCF_000016285.1 (Alphaproteobacteria); 7 of 10 orthologous groups of one pathway present.

- ThrA, Homoserine dehydrogenase (COG0460; EC 1.1.1.3): AVI_RS08895 (WP_015916052.1, 440 aa)
  (1) L-homoserine + NAD(+) = L-aspartate 4-semialdehyde + NADH + H(+). (2) L-homoserine + NADP(+) = L-aspartate 4-semialdehyde + NADPH + H(+)
- MetA, Homoserine O-succinyltransferase (COG1897; EC 2.3.1.46): AVI_RS16810 (WP_015917491.1, 309 aa)
  L-homoserine + succinyl-CoA = O-succinyl-L-homoserine + CoA
- MetC, Cystathionine gamma-synthase (COG0626; EC 2.5.1.48): AVI_RS02210 (WP_015914815.1, 394 aa), AVI_RS10020 (WP_015916249.1, 396 aa), AVI_RS18855 (WP_012653727.1, 390 aa), AVI_RS20455 (WP_012654044.1, 395 aa)
  O-succinyl-L-homoserine + L-cysteine = L,L-cystathionine + succinate + H(+)
- MET17, O-acetylhomoserine sulfhydrylase (COG2873; EC 2.5.1.49): AVI_RS06590 (WP_015915633.1, 427 aa), AVI_RS18085 (WP_012653579.1, 440 aa)
  O-acetyl-L-homoserine + methanethiol = L-methionine + acetate + H(+)
- MetH1, Methionine synthase I (cobalamin-dependent), methyltransferase domain (COG0646; EC 2.1.1.13): AVI_RS11700 (WP_015916561.1, 1257 aa)
  (6S)-5-methyl-5,6,7,8-tetrahydrofolate + L-homocysteine = (6S)-5,6,7,8-tetrahydrofolate + L-methionine
- MetH2, Methionine synthase I, cobalamin-binding domain (COG1410; EC 2.1.1.13): AVI_RS11700 (WP_015916561.1, 1257 aa)
  (6S)-5-methyl-5,6,7,8-tetrahydrofolate + L-homocysteine = (6S)-5,6,7,8-tetrahydrofolate + L-methionine
- MetK, S-adenosylmethionine synthetase (COG0192; EC 2.5.1.6): AVI_RS01820 (WP_012654840.1, 412 aa)
  L-methionine + ATP + H2O = S-adenosyl-L-methionine + phosphate + diphosphate
Not found in this genome: MET2 (COG2021), MetE (COG0620), MetK2 (COG1812)

Pathway or system: Methionine biosynthesis.
